# Fructose and mannose metabolism - Phormidium sp. PBR-2020
KEGG pathway phor00051
Organism: Phormidium sp. PBR-2020 (Prokaryotes > Bacteria > Cyanobacteriota > Phormidium)
Projected from a reference pathway through KEGG orthologs, so not all of it need apply to this organism.
Class: Metabolism > Carbohydrate metabolism

GDP-Man biosynthesis, Fru-6P => GDP-Man (module M01000, complete in this genome):
1. D-Fructose 6-phosphate <=> D-Mannose 6-phosphate. D-Mannose 6-phosphate <=> D-Fructose 6-phosphate (R00772, EC 5.3.1.8). Catalysed by mannose-6-phosphate isomerase: JWS08_13265.
2. D-Mannose 6-phosphate <=> D-Mannose 1-phosphate (R01818, EC 5.4.2.8). Catalysed by mannose-1-phosphate guanylyltransferase / phosphomannomutase: JWS08_02675.
3. D-Mannose 1-phosphate => GDP-mannose. GTP + D-Mannose 1-phosphate <=> Diphosphate + GDP-mannose (R00885, EC 2.7.7.13). Catalysed by mannose-1-phosphate guanylyltransferase: JWS08_00140; mannose-1-phosphate guanylyltransferase / phosphomannomutase: JWS08_02675.

GDP-L-Fuc biosynthesis, GDP-Man => GDP-L-Fuc (module M01016, complete in this genome):
1. GDP-mannose => GDP-4-dehydro-6-deoxy-D-mannose. GDP-mannose <=> GDP-4-dehydro-6-deoxy-D-mannose + H2O (R00888, EC 4.2.1.47). Catalysed by GDPmannose 4,6-dehydratase: gmd (JWS08_03005), JWS08_19545.
2. GDP-4-dehydro-6-deoxy-D-mannose => GDP-L-fucose. GDP-L-fucose + NADP+ <=> GDP-4-dehydro-6-deoxy-D-mannose + NADPH + H+ (R05692, EC 1.1.1.271). Catalysed by GDP-L-fucose synthase: JWS08_03000.

Further reactions:
- D-Fructose => D-Fructose 6-phosphate. ATP + D-Fructose <=> ADP + D-Fructose 6-phosphate (R00760, EC 2.7.1.4). Catalysed by fructokinase: JWS08_21595.
- D-Fructose 6-phosphate => D-Fructose 1,6-bisphosphate. ATP + D-Fructose 6-phosphate <=> ADP + D-Fructose 1,6-bisphosphate (R00756, EC 2.7.1.11). Catalysed by ATP-dependent phosphofructokinase / diphosphate-dependent phosphofructokinase: JWS08_08970, JWS08_18365.
- D-Fructose 1,6-bisphosphate => D-Fructose 6-phosphate. D-Fructose 1,6-bisphosphate + H2O <=> D-Fructose 6-phosphate + Orthophosphate (R00762, EC 3.1.3.11). Catalysed by fructose-1,6-bisphosphatase I: fbp (JWS08_15970); fructose-1,6-bisphosphatase II / sedoheptulose-1,7-bisphosphatase: glpX (JWS08_19045).
- D-Fructose 6-phosphate <=> D-Fructose 1,6-bisphosphate. Diphosphate + D-Fructose 6-phosphate <=> Orthophosphate + D-Fructose 1,6-bisphosphate (R00764, EC 2.7.1.90). Catalysed by ATP-dependent phosphofructokinase / diphosphate-dependent phosphofructokinase: JWS08_08970, JWS08_18365.
- D-Fructose 1,6-bisphosphate <=> D-Glyceraldehyde 3-phosphate. D-Fructose 1,6-bisphosphate <=> Glycerone phosphate + D-Glyceraldehyde 3-phosphate (R01068, EC 4.1.2.13). Catalysed by fructose-bisphosphate aldolase, class II: fba (JWS08_20340); fructose-bisphosphate aldolase, class I: JWS08_12230.
- D-Glyceraldehyde 3-phosphate <=> Glycerone phosphate (R01015, EC 5.3.1.1). Catalysed by triosephosphate isomerase (TIM): tpiA (JWS08_07965).
- D-Fructose 1-phosphate <=> Glycerone phosphate + D-Glyceraldehyde (R02568, EC 4.1.2.13). Catalysed by fructose-bisphosphate aldolase, class II: fba; fructose-bisphosphate aldolase, class I: JWS08_12230.
- 2-(alpha-D-Mannosyl)-3-phosphoglycerate => 2-O-(alpha-D-Mannosyl)-D-glycerate. 2-(alpha-D-Mannosyl)-3-phosphoglycerate + H2O <=> 2-O-(alpha-D-Mannosyl)-D-glycerate + Orthophosphate (R05790, EC 3.1.3.70). Catalysed by mannosyl-3-phosphoglycerate phosphatase: JWS08_18930.
- D-Sorbitol <=> D-Fructose. D-Sorbitol + NAD+ <=> D-Fructose + NADH + H+ (R00875, EC 1.1.1.14). Catalysed by L-iditol 2-dehydrogenase: JWS08_13750.

Modules complete in this genome:
- GDP-L-Fuc biosynthesis, GDP-Man => GDP-L-Fuc (M01016)
- GDP-Man biosynthesis, Fru-6P => GDP-Man (M01000)
